Cationic antimicrobial peptide (CAMP) resistance - Tepidibacter hydrothermalis
KEGG pathway thyr01503
Organism: Tepidibacter hydrothermalis (Prokaryotes > Bacteria > Clostridia > Tepidibacter)
The steps and any description are KEGG's general ones. This genome's genes are matched to them by orthology.
Class: Human Diseases > Drug resistance: antimicrobial

## Genes
  cwlD (P4S50_19365): N-acetylmuramoyl-L-alanine amidase CwlD [K01448; EC 3.5.1.28]
